L-serine biosynthesis in Mycobacterium simulans

Class: Amino-acid biosynthesis. Proteins placed by automatic annotation (unreviewed entries).

Sub-pathway: L-serine from 3-phospho-D-glycerate
Step 1 of 3: phosphoglycerate dehydrogenase (EC 1.1.1.95); 2-oxoglutarate reductase (EC 1.1.1.399). Genes: serA (MSIMFB_01634, A0A7Z7IIS4)
  (2R)-3-phosphoglycerate + NAD(+) = 3-phosphooxypyruvate + NADH + H(+) [RHEA:12641]
  (R)-2-hydroxyglutarate + NAD(+) = 2-oxoglutarate + NADH + H(+) [RHEA:49612]
Step 2 of 3: phosphoserine transaminase (EC 2.6.1.52). Genes: serC (MSIMFB_04584, A0A7Z7IQY5)
  O-phospho-L-serine + 2-oxoglutarate = 3-phosphooxypyruvate + L-glutamate [RHEA:14329]
  4-(phosphooxy)-L-threonine + 2-oxoglutarate = (R)-3-hydroxy-2-oxo-4-phosphooxybutanoate + L-glutamate [RHEA:16573]
Step 3 of 3: phosphoserine phosphatase (EC 3.1.3.3). Genes: serB2 (MSIMFB_01579, A0A7Z7N9Q6)
  O-phospho-D-serine + H2O = D-serine + phosphate [RHEA:24873]
  O-phospho-L-serine + H2O = L-serine + phosphate [RHEA:21208]
